Chlorocyclohexane and chlorobenzene degradation - Paraburkholderia sabiae
KEGG pathway psaa00361
Organism: Paraburkholderia sabiae (Prokaryotes > Bacteria > Betaproteobacteria > Paraburkholderia)
The steps and any description are KEGG's general ones. This genome's genes are matched to them by orthology.
Class: Metabolism > Xenobiotics biodegradation and metabolism

## Reactions
2-Chloromaleylacetate => 2-Maleylacetate. 2-Chloromaleylacetate + NADH <=> 2-Maleylacetate + NAD+ + Cl- (R05355, EC 1.3.1.32). Catalysed by maleylacetate reductase: QEN71_38165.
Benzene-1,2,4-triol => 2-Maleylacetate. Benzene-1,2,4-triol + Oxygen <=> 2-Maleylacetate (R03891, EC 1.13.11.37). Catalysed by hydroxyquinol 1,2-dioxygenase: QEN71_38160.
2,5-Dichloro-carboxymethylenebut-2-en-4-olide => 2,5-Dichloro-4-oxohex-2-enedioate. 2,5-Dichloro-carboxymethylenebut-2-en-4-olide + H2O <=> 2,5-Dichloro-4-oxohex-2-enedioate (R06835, EC 3.1.1.45). Catalysed by carboxymethylenebutenolidase: QEN71_17895.
2,5-Dichloro-4-oxohex-2-enedioate => 2-Chloro-3-oxoadipate. 2,5-Dichloro-4-oxohex-2-enedioate + 2 NADH + 2 H+ <=> 2-Chloro-3-oxoadipate + Hydrochloric acid + 2 NAD+ (R06848, EC 1.3.1.32). Catalysed by maleylacetate reductase: QEN71_38165.
Chloroacetic acid => Glycolate. Chloroacetic acid + H2O <=> Glycolate + Hydrochloric acid (R05287, EC 3.8.1.2, 3.8.1.3). Catalysed by 2-haloacid dehalogenase: QEN71_06255, QEN71_31880, QEN71_36630, QEN71_38575; haloacetate dehalogenase: QEN71_01025, QEN71_37515.
cis-2-Chloro-4-carboxymethylenebut-2-en-1,4-olide => 2-Chloromaleylacetate. cis-2-Chloro-4-carboxymethylenebut-2-en-1,4-olide + H2O <=> 2-Chloromaleylacetate (R05511, EC 3.1.1.45). Catalysed by carboxymethylenebutenolidase: QEN71_17895.
trans-4-Carboxymethylenebut-2-en-4-olide => 2-Maleylacetate. trans-4-Carboxymethylenebut-2-en-4-olide + H2O <=> 2-Maleylacetate (R06838, EC 3.1.1.45). Catalysed by carboxymethylenebutenolidase: QEN71_17895.
4-Chlorocatechol => 3-Chloro-cis,cis-muconate. 4-Chlorocatechol + Oxygen <=> 3-Chloro-cis,cis-muconate (R04258, EC 1.13.11.1). Catalysed by catechol 1,2-dioxygenase: catA (QEN71_15715).
cis-4-Carboxymethylenebut-2-en-4-olide => 2-Maleylacetate. cis-4-Carboxymethylenebut-2-en-4-olide + H2O <=> 2-Maleylacetate (R03893, EC 3.1.1.45). Catalysed by carboxymethylenebutenolidase: QEN71_17895.
3-Chloro-cis,cis-muconate => Protoanemonin. 3-Chloro-cis,cis-muconate <=> Protoanemonin + Hydrochloric acid + CO2 (R05390, EC 5.5.1.1). Catalysed by muconate cycloisomerase: QEN71_15720.
Protoanemonin => cis-Acetylacrylate. Protoanemonin + H2O <=> cis-Acetylacrylate (R05510, EC 3.1.1.45). Catalysed by carboxymethylenebutenolidase: QEN71_17895.
Tetrachlorocatechol => Tetrachloro-cis,cis-muconate. Tetrachlorocatechol + Oxygen <=> Tetrachloro-cis,cis-muconate (R09134, EC 1.13.11.1). Catalysed by catechol 1,2-dioxygenase: catA.
2,3,5-Trichlorodienelactone => 2,3,5-Trichloromaleylacetate. 2,3,5-Trichlorodienelactone + H2O <=> 2,3,5-Trichloromaleylacetate (R09136, EC 3.1.1.45). Catalysed by carboxymethylenebutenolidase: QEN71_17895.
2,3,5-Trichloromaleylacetate => 2,4-Dichloro-3-oxoadipate. 2,3,5-Trichloromaleylacetate + 2 NADH + 2 H+ <=> 2,4-Dichloro-3-oxoadipate + 2 NAD+ + Hydrochloric acid (R09137, EC 1.3.1.32). Catalysed by maleylacetate reductase: QEN71_38165.
2,3,5-Trichloromaleylacetate => 2,4-Dichloro-3-oxoadipate. 2,3,5-Trichloromaleylacetate + 2 NADPH + 2 H+ <=> 2,4-Dichloro-3-oxoadipate + 2 NADP+ + Hydrochloric acid (R09138, EC 1.3.1.32). Catalysed by maleylacetate reductase: QEN71_38165.

## Compounds on the reference map, across all species
CO2; Succinate; Catechol; Phenol; Glycolate; Hydroquinone; 2-Hydroxymuconate semialdehyde; Benzene; 4-Chlorophenol; 2-Maleylacetate; 4-Chlorocatechol; Pentachlorophenol; 2,4-Dichlorophenol; Benzene-1,2,4-triol; 3,5-Dichlorocatechol; Tetrachlorohydroquinone; 2-Chloro-cis,cis-muconate; 3-Chloro-cis,cis-muconate; 2,4-Dichlorophenoxyacetate; 2,4-Dichloro-cis,cis-muconate; cis-1,2-Dihydrobenzene-1,2-diol; cis-4-Carboxymethylenebut-2-en-4-olide; 2-Chloro-2,5-dihydro-5-oxofuran-2-acetate; cis-2-Chloro-4-carboxymethylenebut-2-en-1,4-olide; trans-2-Chloro-4-carboxymethylenebut-2-en-1,4-olide; 3-Chlorocatechol; 6-Chlorobenzene-1,2,4-triol; 2-Chloromaleylacetate; 1,2,4-Trichlorobenzene; gamma-Pentachlorocyclohexene; 1,3,4,6-Tetrachloro-1,4-cyclohexadiene; 2,4,5-Trichloro-2,5-cyclohexadiene-1-ol; 2,5-Dichloro-2,5-cyclohexadiene-1,4-diol; 2,5-Dichlorohydroquinone; Chlorohydroquinone; 2,5-Dichlorophenol; cis,cis-4-Hydroxymuconic semialdehyde; Chloroacetic acid; beta-1,2,3,4,5,6-Hexachlorocyclohexane; delta-3,4,5,6-Tetrachlorocyclohexene; Chlorobenzene; Lindane; 4-Chlorophenoxyacetate; 5-Chloro-2-hydroxymuconic semialdehyde; Protoanemonin; cis-Acetylacrylate; 1,4-Dichlorobenzene; 3,6-Dichloro-cis-1,2-dihydroxycyclohexa-3,5-diene; 3,6-Dichlorocatechol; 2,5-Dichloro-cis,cis-muconate; 2,6-Dichlorophenol; 2,6-Dichlorohydroquinone; 2,4,6-Trichlorophenol; 2,3,6-Trichlorohydroquinone; 2,4,5-Trichlorophenoxyacetic acid; 2,4,5-Trichlorophenol; 5-Chloro-1,2,4-trihydroxybenzene; 2-Hydroxy-1,4-benzoquinone; 5,6-Dichloro-1,3-cyclohexadiene; 3,4,6-Trichlorocatechol; 3,4,6-Trichloro-cis-1,2-dihydroxycyclohexa-3,5-diene; 2,3,5-Trichloro-cis,cis-muconate; 2,5-Dichloro-carboxymethylenebut-2-en-4-olide; 2,5-Dichloro-4-oxohex-2-enedioate; 2-Chloro-3-oxoadipate; 3-Chloro-cis-1,2-dihydroxycyclohexa-3,5-diene; trans-4-Carboxymethylenebut-2-en-4-olide; 2,4-Dichloroaniline; 4-Chloroaniline; beta-2,3,4,5,6-Pentachlorocyclohexanol; beta-2,3,5,6-Tetrachloro-1,4-cyclohexanediol; 3-Chloro-2-hydroxymuconic semialdehyde; 1,2,3,4-Tetrachlorobenzene; cis-Chlorobenzene dihydrodiol; Tetrachlorocatechol; Tetrachloro-cis,cis-muconate; 2,3,5-Trichlorodienelactone; 2,3,5-Trichloromaleylacetate; 2,4-Dichloro-3-oxoadipate; Chloranil; 2,6-Dichloro-p-benzoquinone; 2,5-Dichloro-p-benzoquinone; 5-Chloro-2-hydroxy-p-benzoquinone

## Related pathways
Citrate cycle (TCA cycle); Benzoate degradation; Glyoxylate and dicarboxylate metabolism
